Organism: Gossypium hirsutum
Source: MapMan bin assignment (PLAZA 5.0)

Genes assigned to this bin (8):
Gohir.A07G027800, Gohir.D06G192400, Gohir.D10G076900, Gohir.D05G056800, Gohir.A10G074400, Gohir.D07G031900, Gohir.A05G054200, Gohir.A06G185800

MapMan bin: Lipid metabolism > lipid degradation > phospholipase activities > phospholipase D activities > phospholipase D (PLD-alpha)
Identifier: 5.7.2.4.1
Parent bin: Lipid metabolism > lipid degradation > phospholipase activities > phospholipase D activities
